Carbon fixation in photosynthetic organisms - Thermophilibacter immobilis
KEGG pathway tio00710
Organism: Thermophilibacter immobilis (Prokaryotes > Bacteria > Actinomycetota > Thermophilibacter)
Genes are placed on KEGG's reference pathway by orthology. The organism may not use every step.
Only part of this genome's gene assignments is listed here.
Class: Metabolism > Energy metabolism

[Reductive pentose phosphate cycle (Calvin cycle) (module M00165, partly present)]
1) CO2 + D-Ribulose 1,5-bisphosphate => 3-Phospho-D-glycerate. Reaction R00024.
2) 3-Phospho-D-glycerate => 3-Phospho-D-glyceroyl phosphate. ATP + 3-Phospho-D-glycerate <=> ADP + 3-Phospho-D-glyceroyl phosphate (R01512, EC 2.7.2.3). Catalysed by phosphoglycerate kinase: INP52_03575.
3) 3-Phospho-D-glyceroyl phosphate => D-Glyceraldehyde 3-phosphate. D-Glyceraldehyde 3-phosphate + Orthophosphate + NAD+ <=> 3-Phospho-D-glyceroyl phosphate + NADH + H+ (R01061, EC 1.2.1.12). Catalysed by glyceraldehyde 3-phosphate dehydrogenase (phosphorylating): gap (INP52_03570).
4) D-Glyceraldehyde 3-phosphate <=> Glycerone phosphate (R01015, EC 5.3.1.1). Catalysed by triosephosphate isomerase (TIM): INP52_03145, INP52_03580.
5) D-Glyceraldehyde 3-phosphate + Glycerone phosphate => D-Fructose 1,6-bisphosphate. D-Fructose 1,6-bisphosphate <=> Glycerone phosphate + D-Glyceraldehyde 3-phosphate (R01068, EC 4.1.2.13). Catalysed by fructose-bisphosphate aldolase, class I: INP52_08365; fructose-bisphosphate aldolase, class II: INP52_00960, INP52_03175, INP52_06800, fba (INP52_07690), INP52_07970.
6) D-Fructose 1,6-bisphosphate => D-Fructose 6-phosphate. D-Fructose 1,6-bisphosphate + H2O <=> D-Fructose 6-phosphate + Orthophosphate (R00762, EC 3.1.3.11). Catalysed by fructose-1,6-bisphosphatase III: INP52_04355.
7) D-Fructose 6-phosphate + D-Glyceraldehyde 3-phosphate <=> D-Erythrose 4-phosphate + D-Xylulose 5-phosphate (R01067, EC 2.2.1.1). Catalysed by transketolase: INP52_00795, INP52_00800.
8) D-Erythrose 4-phosphate + Glycerone phosphate => Sedoheptulose 1,7-bisphosphate. Sedoheptulose 1,7-bisphosphate <=> Glycerone phosphate + D-Erythrose 4-phosphate (R01829, EC 4.1.2.13). Catalysed by fructose-bisphosphate aldolase, class I: INP52_08365; fructose-bisphosphate aldolase, class II: INP52_00960, INP52_03175, INP52_06800, fba, INP52_07970.
9) From the product of step 7: D-Erythrose 4-phosphate + D-Fructose 6-phosphate => Sedoheptulose 7-phosphate + D-Glyceraldehyde 3-phosphate. Sedoheptulose 7-phosphate + D-Glyceraldehyde 3-phosphate <=> D-Erythrose 4-phosphate + D-Fructose 6-phosphate (R08575, EC 2.2.1.2). Catalysed by transaldolase: INP52_00790.
10) From the product of step 8: Sedoheptulose 1,7-bisphosphate => Sedoheptulose 7-phosphate. Reaction R01845.
11) Sedoheptulose 7-phosphate + D-Glyceraldehyde 3-phosphate <=> D-Ribose 5-phosphate + D-Xylulose 5-phosphate (R01641, EC 2.2.1.1). Catalysed by transketolase: INP52_00795, INP52_00800.
12) D-Ribose 5-phosphate <=> D-Ribulose 5-phosphate (R01056, EC 5.3.1.6). Catalysed by ribose 5-phosphate isomerase B: rpiB (INP52_00610).
13) From the product of step 11: D-Xylulose 5-phosphate => D-Ribulose 5-phosphate. D-Ribulose 5-phosphate <=> D-Xylulose 5-phosphate (R01529, EC 5.1.3.1). Catalysed by ribulose-phosphate 3-epimerase: rpe (INP52_05135), INP52_08530.
14) D-Ribulose 5-phosphate => D-Ribulose 1,5-bisphosphate. Reaction R01523.

[C4-dicarboxylic acid cycle, phosphoenolpyruvate carboxykinase type (module M00170, partly present)]
1) Phosphoenolpyruvate => Oxaloacetate. Orthophosphate + Oxaloacetate <=> H2O + Phosphoenolpyruvate + CO2 (R00345, EC 4.1.1.31). Catalysed by phosphoenolpyruvate carboxylase: INP52_07095.
2) Oxaloacetate <=> L-Aspartate. Reaction R00355.
3) L-Aspartate <=> Oxaloacetate. Reaction R00355.
4) Oxaloacetate => Phosphoenolpyruvate. ATP + Oxaloacetate <=> ADP + Phosphoenolpyruvate + CO2 (R00341, EC 4.1.1.49). Catalysed by phosphoenolpyruvate carboxykinase (ATP): pckA (INP52_05630).

[Further reactions]
  Pyruvate => Phosphoenolpyruvate. ATP + Pyruvate + Orthophosphate <=> AMP + Phosphoenolpyruvate + Diphosphate (R00206, EC 2.7.9.1). Catalysed by pyruvate, orthophosphate dikinase: INP52_05330.
